MapMan bin: Protein modification > phosphorylation > CMGC protein kinase superfamily > protein kinase (DYRK)
Species: Coffea canephora
Database: MapMan bin assignment (PLAZA 5.0)
Identifier: 18.4.3.3
Parent bin: Protein modification > phosphorylation > CMGC protein kinase superfamily

Genes assigned to this bin (4):
Cc02_g00030, Cc02_g06470, Cc04_g09050, Cc11_g10310
